Asparagine biosynthesis in Pukyongia salina RR4-38

Genome GCF_002966125.1 (Bacteroidota); 1 of 2 orthologous groups present.

- AsnB, Asparagine synthetase B (glutamine-hydrolyzing) (COG0367; EC 6.3.5.4): C5O00_RS11600 (WP_105217016.1, 554 aa)
Not found in this genome: AsnA (COG2502)
